Reactions with no subsystem in Hymenobacter gelipurpurascens DSM 11116
Subsystem of EMBL GEMs Hymenobacter gelipurpurascens DSM 11116, a genome-scale metabolic model of Hymenobacter gelipurpurascens DSM 11116. It holds 12 reactions and 8 genes.

reaction | equation | compartment | EC | gene rule | PMID
CYSTAi: Cysteine transaminase irreversible | L-Glutamate + Mercaptopyruvate -> 2-Oxoglutarate + L-Cysteine | cytosol | 2.6.1.3 | - | -
SHSL1_1: O succinylhomoserine lyase  L cysteine | L-Cysteine + O-Succinyl-L-homoserine -> H+ + Succinate + L Cystathionine | cytosol | - | - | -
CYSTGL_1: Cystathionine g lyase | H2O + L Cystathionine -> 2-Oxobutanoate + L-Cysteine + Ammonium | cytosol | - | WP_088844099.1 | -
Growth: Biomass reaction | 0.000215957 10-Formyltetrahydrofolate + 0.497466 L-Alanine + 0.000215957 S-Adenosyl-L-methionine + 0.286451 L-Arginine + 0.233442 L-Asparagine + 0.233442 L-Aspartate + 52.4155 ATP + 0.00504062 Calcium + 0.00504062 Chloride + 0.000557809 CoA + 9.68419e-05 Co2+ + 0.129292 CTP + 0.000686609 Cu2+ + 0.0886878 L-Cysteine + 0.0253397 DATP + 0.0261638 DCTP + 0.0261638 DGTP + 0.0253397 DTTP + 0.000215957 FAD + 0.00650293 Fe2+ + 0.00756142 Fe3+ + 0.254849 L-Glutamine + 0.254849 L-Glutamate + 0.59329 Glycine + 0.208303 GTP + 47.0666 H2O + 0.0917461 L-Histidine + 0.281354 L-Isoleucine + 0.189029 Potassium + 0.436303 L-Leucine + 0.332324 L-Lysine + 0.148832 L-Methionine + 0.00840103 Magnesium + 0.000215957 5,10-Methylenetetrahydrofolate + 0.000669178 Mn2+ + 9.68419e-05 Menaquinol 8 + 0.00177318 NAD+ + 0.000432883 NADP+ + 0.179414 L-Phenylalanine + 0.214074 L-Proline + 0.000215957 Pyridoxal 5'-phosphate + 0.000215957 Riboflavin + 0.208977 L-Serine + 0.004201 Sulfate + 0.000215957 5,6,7,8-Tetrahydrofolate + 0.000215957 Thiamine diphosphate + 0.245675 L-Threonine + 0.0550478 L-Tryptophan + 0.133541 L-Tyrosine + 0.0968419 Undecaprenyl-diphospho-N-acetylmuramoyl-(N-acetylglucosamine)-L-ala-D-glu-meso-2,6-diaminopimeloyl-D-ala-D-ala + 0.139553 UTP + 0.409798 L-Valine + 0.000330231 Zinc -> 52.2462 ADP + 52.2462 H+ + 52.242 Phosphate + 0.749462 Diphosphate | cytosol | - | - | -
ECOAH5_2: 3 hydroxyacyl CoA dehydratase  3 hydroxydodecanoyl CoA | (S)-3-Hydroxydodecanoyl-CoA <-> H2O + Trans Dodec 2 enoyl CoA | cytosol | - | - | -
HACD1_2: 3 hydroxyacyl CoA dehydrogenase  acetoacetyl CoA | Acetoacetyl-CoA + H+ + NADH <-> NAD+ + S 3 Hydroxybutyryl CoA | cytosol | - | WP_088842184.1 or WP_088845436.1 | -
ECOAH1_2: 3 hydroxyacyl CoA dehydratase  3 hydroxybutanoyl CoA | S 3 Hydroxybutyryl CoA <-> Crotonoyl-CoA + H2O | cytosol | - | - | -
ICH: IMP cyclohydrolase | 5-Formamido-1-(5-phospho-D-ribosyl)imidazole-4-carboxamide -> H2O + IMP | cytosol | 3.5.4.10 | WP_088843591.1 | -
MMSAD1_1: Methylmalonate semialdehyde dehydrogenase | CoA + NAD+ + 2R 2 Methyl 3 oxopropanoate -> CO2 + NADH + Propanoyl-CoA | cytosol | - | WP_088845701.1 | -
PGK_1: Phosphoglycerate kinase | 3-Phospho-D-glyceroyl phosphate + ADP <-> 3-Phospho-D-glycerate + ATP | cytosol | - | WP_088842899.1 | -
PGM_1: Phosphoglycerate mutase | 3-Phospho-D-glycerate <-> D-Glycerate 2-phosphate | cytosol | 5.4.2.12 | WP_088844791.1 | -
XYLI2i: Xylose isomerase | D-Fructose -> D-Glucose | cytosol | 5.3.1.5 | WP_088841763.1 | -

Genes: WP_088844099.1, WP_088842184.1, WP_088845436.1, WP_088843591.1, WP_088845701.1, WP_088842899.1, WP_088844791.1, WP_088841763.1